UDP-alpha-D-glucuronate biosynthesis in Chryseobacterium polytrichastri

Class: Nucleotide-sugar biosynthesis. Proteins placed by automatic annotation (unreviewed entries).

Sub-pathway: UDP-alpha-D-glucuronate from UDP-alpha-D-glucose
Step 1 of 1: UDP-glucose 6-dehydrogenase (EC 1.1.1.22). Genes: SAMN05444267_1010131 (A0A1M6X9I1)
  UDP-alpha-D-glucose + 2 NAD(+) + H2O = UDP-alpha-D-glucuronate + 2 NADH + 3 H(+) [RHEA:23596]
